A KEGG organism pathway
Organism: Dokdonia donghaensis (Prokaryotes > Bacteria > Bacteroidota > Dokdonia)
The steps and any description are KEGG's general ones. This genome's genes are matched to them by orthology.

Reaction sequence 1:
(1) Acetyl-CoA + Oxaloacetate <=> Citrate. Citrate + CoA <=> Acetyl-CoA + H2O + Oxaloacetate (R00351, EC 2.3.3.1). Catalysed by citrate synthase: gltA2 (I597_1293).
(2) Citrate <=> cis-Aconitate. Citrate <=> cis-Aconitate + H2O (R01325, EC 4.2.1.3). Catalysed by aconitate hydratase A / 2-methylisocitrate dehydratase: acn (I597_2293).
(3) cis-Aconitate <=> Isocitrate. Isocitrate <=> cis-Aconitate + H2O (R01900, EC 4.2.1.3). Catalysed by aconitate hydratase A / 2-methylisocitrate dehydratase: acn.
(4) Isocitrate => Glyoxylate. Isocitrate <=> Succinate + Glyoxylate (R00479, EC 4.1.3.1). Catalysed by isocitrate/methylisocitrate lyase: I597_2817.
(5) Acetyl-CoA + Glyoxylate <=> (S)-Malate. (S)-Malate + CoA <=> Acetyl-CoA + H2O + Glyoxylate (R00472, EC 2.3.3.9). Catalysed by malate synthase: aceB (I597_2818).
(6) (S)-Malate <=> Oxaloacetate. (S)-Malate + NAD+ <=> Oxaloacetate + NADH + H+ (R00342, EC 1.1.1.37). Catalysed by malate dehydrogenase: mdh (I597_1388).

Reaction sequence 2 (genes listed for only part of it):
(1) Propanoyl-CoA => (S)-Methylmalonyl-CoA. Reaction R01859. No gene is listed for this step.
(2) (S)-Methylmalonyl-CoA => (R)-Methylmalonyl-CoA. (R)-Methylmalonyl-CoA <=> (S)-Methylmalonyl-CoA (R02765, EC 5.1.99.1). Catalysed by methylmalonyl-CoA/ethylmalonyl-CoA epimerase: I597_0145.
(3) (R)-Methylmalonyl-CoA <=> Succinyl-CoA (R00833, EC 5.4.99.2). Catalysed by methylmalonyl-CoA mutase: mutB (I597_0331), scpA_1 (I597_0333).

Further reactions:
Acetyl-CoA => Acetoacetyl-CoA. 2 Acetyl-CoA <=> CoA + Acetoacetyl-CoA (R00238, EC 2.3.1.9). Catalysed by acetyl-CoA C-acetyltransferase: I597_2091.
(2S)-Ethylmalonyl-CoA <=> (2R)-Ethylmalonyl-CoA (R09979, EC 5.1.99.1). Catalysed by methylmalonyl-CoA/ethylmalonyl-CoA epimerase: I597_0145.
Glyoxylate + L-Glutamate => 2-Oxoglutarate + Glycine. Glycine + 2-Oxoglutarate <=> Glyoxylate + L-Glutamate (R00372, EC 2.6.1.44). Catalysed by alanine-glyoxylate transaminase / serine-glyoxylate transaminase / serine-pyruvate transaminase: I597_2816.
Glyoxylate => Glycine. L-Alanine + Glyoxylate <=> Pyruvate + Glycine (R00369, EC 2.6.1.44). Catalysed by alanine-glyoxylate transaminase / serine-glyoxylate transaminase / serine-pyruvate transaminase: I597_2816.
Glycine => L-Serine. 5,10-Methylenetetrahydrofolate + Glycine + H2O <=> Tetrahydrofolate + L-Serine (R00945, EC 2.1.2.1). Catalysed by glycine hydroxymethyltransferase: glyA (I597_1884).
L-Serine + Glyoxylate <=> Hydroxypyruvate + Glycine (R00588, EC 2.6.1.45). Catalysed by alanine-glyoxylate transaminase / serine-glyoxylate transaminase / serine-pyruvate transaminase: I597_2816.
Glycine => Ammonia. Glycine + Tetrahydrofolate + NAD+ <=> 5,10-Methylenetetrahydrofolate + Ammonia + CO2 + NADH + H+ (R01221, EC 1.4.1.27). Catalysed by glycine cleavage system P protein (glycine dehydrogenase): gcvP (I597_1207); dihydrolipoyl dehydrogenase: lpd3 (I597_1660), lpdC (I597_2630); glycine cleavage system T protein (aminomethyltransferase): gcvT (I597_1770); glycine cleavage system H protein: gcvH (I597_1061).
L-Glutamate => L-Glutamine. ATP + L-Glutamate + Ammonia <=> ADP + Orthophosphate + L-Glutamine (R00253, EC 6.3.1.2). Catalysed by glutamine synthetase: glnA (I597_2491), glnII (I597_2492).
D-Glycerate => 2-Phospho-D-glycerate. D-Glycerate + ATP <=> 2-Phospho-D-glycerate + ADP (R08572, EC 2.7.1.165). Catalysed by glycerate 2-kinase: glxK (I597_1869).
Acetate => Acetyl-CoA. ATP + Acetate + CoA <=> AMP + Diphosphate + Acetyl-CoA (R00235, EC 6.2.1.1). Catalysed by acetyl-CoA synthetase: acsA (I597_0378).
4-Hydroxy-2-oxoglutarate <=> Pyruvate + Glyoxylate (R00470, EC 4.1.3.42). Catalysed by 2-dehydro-3-deoxyphosphogluconate aldolase / (4S)-4-hydroxy-2-oxoglutarate aldolase: kdgA (I597_0893).
N-Formylderivatives => Formate. 10-Formyltetrahydrofolate + H2O <=> Formate + Tetrahydrofolate (R00944, EC 3.5.1.10). Catalysed by formyltetrahydrofolate deformylase: purU (I597_2471).

Name of this pathway: Glyoxylate and dicarboxylate metabolism - Dokdonia donghaensis
KEGG pathway ddo00630
Class: Metabolism > Carbohydrate metabolism

Modules complete in this genome:
Glyoxylate cycle (M00012)
Glycine cleavage system (M00621)
